Ligand: ADAM9
Organism: Canis lupus familiaris

Receptors in cell-cell communication lists:
- ITGA1: listed by ConnectomeDB2025; inferred from the human pair; PMID 15361064
- ITGA3: listed by ConnectomeDB2025; inferred from the human pair; PMID 15361064
- ITGA6: listed by ConnectomeDB2025; inferred from the human pair; PMID 10825303, 15361064
- ITGAV: listed by ConnectomeDB2025; inferred from the human pair; PMID 11162558, 15361064
- ITGB1: listed by ConnectomeDB2025; inferred from the human pair; PMID 10825303, 15361064
- ITGB5: listed by ConnectomeDB2025; inferred from the human pair; PMID 11162558